Pathway: Styrene degradation - Shewanella sedimentimangrovi
KEGG pathway ssem00643
Organism: Shewanella sedimentimangrovi (Prokaryotes > Bacteria > other Gammaproteobacteria > Shewanella)
The steps and any description are KEGG's general ones. This genome's genes are matched to them by orthology.
Only part of this genome's gene assignments is listed here.
Class: Metabolism > Xenobiotics biodegradation and metabolism

[Reactions]
4-Maleylacetoacetate <=> 4-Fumarylacetoacetate (R03181, EC 5.2.1.2). Catalysed by maleylacetoacetate isomerase: maiA (JYB85_11705).
